Clusters of the STRING functional association network
Organism: Microtetraspora glauca

Mixed, incl. Domain of unknown function (DUF1707), and PspC domain: GCA_001570385_00599; GCA_001570385_01001; GCA_001570385_01083; GCA_001570385_01084; GCA_001570385_01146; GCA_001570385_01919; GCA_001570385_02626; GCA_001570385_02643; GCA_001570385_02678; GCA_001570385_02679; GCA_001570385_02774; GCA_001570385_02981; GCA_001570385_03170; GCA_001570385_03214; GCA_001570385_03272; GCA_001570385_03295; GCA_001570385_03296; GCA_001570385_03334; GCA_001570385_03669; GCA_001570385_03670; GCA_001570385_03675; GCA_001570385_03881; GCA_001570385_03882; GCA_001570385_03883; GCA_001570385_03884; GCA_001570385_04350; GCA_001570385_04381; GCA_001570385_05430; GCA_001570385_06694; GCA_001570385_06695; GCA_001570385_06853; GCA_001570385_07193; GCA_001570385_07580; GCA_001570385_07723; GCA_001570385_07725; GCA_001570385_07726; GCA_001570385_07728; GCA_001570385_08458
Phosphopantetheine binding, and MbtH-like protein: GCA_001570385_00518; GCA_001570385_04689; GCA_001570385_04691; GCA_001570385_04956; GCA_001570385_06556; GCA_001570385_07688; GCA_001570385_07692; GCA_001570385_07693; GCA_001570385_07694; GCA_001570385_07695
Mixed, incl. PspC domain, and Domain of unknown function (DUF1707): GCA_001570385_00599; GCA_001570385_01083; GCA_001570385_01084; GCA_001570385_01146; GCA_001570385_01919; GCA_001570385_02626; GCA_001570385_02643; GCA_001570385_02678; GCA_001570385_02679; GCA_001570385_02981; GCA_001570385_03170; GCA_001570385_03214; GCA_001570385_03334; GCA_001570385_03881; GCA_001570385_03882; GCA_001570385_03883; GCA_001570385_03884; GCA_001570385_04381; GCA_001570385_05430; GCA_001570385_06853; GCA_001570385_07193; GCA_001570385_07580; GCA_001570385_08458
Mixed, incl. Domain of unknown function (DUF1707), and Lrp/AsnC ligand binding domain: GCA_001570385_01146; GCA_001570385_02643; GCA_001570385_02678; GCA_001570385_02679; GCA_001570385_02981; GCA_001570385_03170; GCA_001570385_03214; GCA_001570385_03334; GCA_001570385_04381; GCA_001570385_05430; GCA_001570385_06853; GCA_001570385_07580
Mixed, incl. Domain of unknown function (DUF1707): GCA_001570385_01146; GCA_001570385_02981; GCA_001570385_03214; GCA_001570385_03334; GCA_001570385_04381; GCA_001570385_05430
Ketoacyl-synthetase C-terminal extension, and Thioesterase domain: GCA_001570385_00518; GCA_001570385_04689; GCA_001570385_04691; GCA_001570385_07688; GCA_001570385_07692
PspC domain, and Identical protein binding: GCA_001570385_00599; GCA_001570385_01083; GCA_001570385_01084; GCA_001570385_01919; GCA_001570385_02626; GCA_001570385_03881
Mixed, incl. PmbA/TldA metallopeptidase domain 1, and Glycosyltransferase family 87: GCA_001570385_01001; GCA_001570385_02774; GCA_001570385_03272; GCA_001570385_03295; GCA_001570385_03296; GCA_001570385_03669; GCA_001570385_03670; GCA_001570385_03675; GCA_001570385_04350; GCA_001570385_06694; GCA_001570385_06695
PmbA/TldA metallopeptidase domain 1, and Glycosyltransferase family 87: GCA_001570385_01001; GCA_001570385_03272; GCA_001570385_03295; GCA_001570385_03296; GCA_001570385_03675
Mostly uncharacterized, incl. Isopeptide bond, and Protein of unknown function (DUF3073): GCA_001570385_00859; GCA_001570385_00860; GCA_001570385_00861; GCA_001570385_00862; GCA_001570385_00863; GCA_001570385_00864; GCA_001570385_00865; GCA_001570385_01703; GCA_001570385_01735; GCA_001570385_02645; GCA_001570385_02666; GCA_001570385_02851; GCA_001570385_02852; GCA_001570385_03178; GCA_001570385_03181; GCA_001570385_03967; GCA_001570385_05757; GCA_001570385_06075; GCA_001570385_06464; GCA_001570385_07247
Mostly uncharacterized, incl. Protein of unknown function (DUF3073), and Diacylglycerol kinase catalytic domain (presumed): GCA_001570385_01703; GCA_001570385_01735; GCA_001570385_02645; GCA_001570385_02666; GCA_001570385_02851; GCA_001570385_02852; GCA_001570385_03178; GCA_001570385_03181; GCA_001570385_03967; GCA_001570385_05757; GCA_001570385_06075; GCA_001570385_06464; GCA_001570385_07247
Mixed, incl. Diacylglycerol kinase catalytic domain (presumed), and Alpha/beta hydrolase fold: GCA_001570385_02645; GCA_001570385_02851; GCA_001570385_02852; GCA_001570385_03181; GCA_001570385_06075
Mixed, incl. Signal peptide processing, and Helicase: GCA_001570385_01703; GCA_001570385_01735; GCA_001570385_02666; GCA_001570385_05757; GCA_001570385_06464
Mixed, incl. Isopeptide bond, and Glutaredoxin: GCA_001570385_00859; GCA_001570385_00860; GCA_001570385_00861; GCA_001570385_00862; GCA_001570385_00863; GCA_001570385_00864; GCA_001570385_00865
Mostly uncharacterized, incl. Capsule organization, and Bacterial extracellular solute-binding protein: GCA_001570385_01260; GCA_001570385_01327; GCA_001570385_01328; GCA_001570385_01329; GCA_001570385_01330; GCA_001570385_01331; GCA_001570385_01332; GCA_001570385_01333; GCA_001570385_01334; GCA_001570385_01335; GCA_001570385_01336; GCA_001570385_01337; GCA_001570385_01339; GCA_001570385_01340; GCA_001570385_01341; GCA_001570385_01342; GCA_001570385_01343; GCA_001570385_02749; GCA_001570385_03814; GCA_001570385_03923; GCA_001570385_03924; GCA_001570385_04663; GCA_001570385_04739; GCA_001570385_04743; GCA_001570385_04744; GCA_001570385_05365; GCA_001570385_05366; GCA_001570385_05830; GCA_001570385_06230
Mostly uncharacterized, incl. Capsule organization, and Bacterial extracellular solute-binding protein: GCA_001570385_01260; GCA_001570385_01329; GCA_001570385_01331; GCA_001570385_01332; GCA_001570385_01333; GCA_001570385_01334; GCA_001570385_01335; GCA_001570385_01336; GCA_001570385_01337; GCA_001570385_01339; GCA_001570385_01340; GCA_001570385_01341; GCA_001570385_01342; GCA_001570385_01343; GCA_001570385_02749; GCA_001570385_03814; GCA_001570385_03923; GCA_001570385_03924; GCA_001570385_04663; GCA_001570385_05365; GCA_001570385_05366; GCA_001570385_05830; GCA_001570385_06230
Mixed, incl. Biosynthesis of ansamycins, and Demethylmenaquinone methyltransferase activity: GCA_001570385_01260; GCA_001570385_01329; GCA_001570385_01331; GCA_001570385_01332; GCA_001570385_01333; GCA_001570385_01334; GCA_001570385_01335; GCA_001570385_01336; GCA_001570385_01337; GCA_001570385_01339; GCA_001570385_03814; GCA_001570385_06230
Mixed, incl. Demethylmenaquinone methyltransferase activity, and Capsule organization: GCA_001570385_01329; GCA_001570385_01332; GCA_001570385_01333; GCA_001570385_01334; GCA_001570385_01339
Mixed, incl. Bacterial extracellular solute-binding protein, and Ferrous iron binding: GCA_001570385_02749; GCA_001570385_03923; GCA_001570385_03924; GCA_001570385_04663; GCA_001570385_05830
Mostly uncharacterized, incl. Spermidine metabolic process, and Fusaric acid resistance protein-like: GCA_001570385_04434; GCA_001570385_04473; GCA_001570385_04475; GCA_001570385_04476; GCA_001570385_04477; GCA_001570385_04478; GCA_001570385_04479; GCA_001570385_04480; GCA_001570385_04481; GCA_001570385_05079; GCA_001570385_05081; GCA_001570385_07719
Mixed, incl. Spermidine metabolic process, and DNA polymerase alpha chain like domain: GCA_001570385_04475; GCA_001570385_04476; GCA_001570385_04477; GCA_001570385_04478; GCA_001570385_04479
Mixed, incl. O-Antigen nucleotide sugar biosynthesis, and Glycosyl transferases group 1: GCA_001570385_00770; GCA_001570385_00920; GCA_001570385_01060; GCA_001570385_01061; GCA_001570385_01062; GCA_001570385_01063; GCA_001570385_01064; GCA_001570385_01065; GCA_001570385_01066; GCA_001570385_01067; GCA_001570385_01071; GCA_001570385_01072; GCA_001570385_01112; GCA_001570385_01139; GCA_001570385_01209; GCA_001570385_01256; GCA_001570385_01269; GCA_001570385_02793; GCA_001570385_02877; GCA_001570385_02904; GCA_001570385_03126; GCA_001570385_03127; GCA_001570385_03128; GCA_001570385_03129; GCA_001570385_03130; GCA_001570385_03142; GCA_001570385_03144; GCA_001570385_03146; GCA_001570385_03147; GCA_001570385_03148; GCA_001570385_03149; GCA_001570385_03152; GCA_001570385_04711; GCA_001570385_05027; GCA_001570385_05325; GCA_001570385_05642; GCA_001570385_05731; GCA_001570385_05765; GCA_001570385_05789; GCA_001570385_06837; GCA_001570385_07338; GCA_001570385_07339; GCA_001570385_07340; GCA_001570385_07341; GCA_001570385_07342; GCA_001570385_07343; GCA_001570385_07344; GCA_001570385_07357; GCA_001570385_07441; GCA_001570385_07579; GCA_001570385_07731; GCA_001570385_07732; GCA_001570385_08214; GCA_001570385_08467
Mixed, incl. O-Antigen nucleotide sugar biosynthesis, and Glycosyl transferases group 1: GCA_001570385_00770; GCA_001570385_01067; GCA_001570385_01071; GCA_001570385_01072; GCA_001570385_01112; GCA_001570385_01139; GCA_001570385_01209; GCA_001570385_01256; GCA_001570385_01269; GCA_001570385_02793; GCA_001570385_02877; GCA_001570385_02904; GCA_001570385_03126; GCA_001570385_03127; GCA_001570385_03128; GCA_001570385_03129; GCA_001570385_03130; GCA_001570385_03142; GCA_001570385_03144; GCA_001570385_03148; GCA_001570385_03149; GCA_001570385_03152; GCA_001570385_04711; GCA_001570385_05027; GCA_001570385_05325; GCA_001570385_05642; GCA_001570385_05731; GCA_001570385_05765; GCA_001570385_05789; GCA_001570385_06837; GCA_001570385_07338; GCA_001570385_07339; GCA_001570385_07340; GCA_001570385_07341; GCA_001570385_07342; GCA_001570385_07343; GCA_001570385_07344; GCA_001570385_07357; GCA_001570385_07441; GCA_001570385_07579; GCA_001570385_08214; GCA_001570385_08467
Mixed, incl. O-Antigen nucleotide sugar biosynthesis, and Galactose metabolism: GCA_001570385_00770; GCA_001570385_01067; GCA_001570385_01071; GCA_001570385_01072; GCA_001570385_01112; GCA_001570385_01139; GCA_001570385_01209; GCA_001570385_01256; GCA_001570385_01269; GCA_001570385_02793; GCA_001570385_02877; GCA_001570385_02904; GCA_001570385_03126; GCA_001570385_03127; GCA_001570385_03128; GCA_001570385_03129; GCA_001570385_03130; GCA_001570385_03142; GCA_001570385_03144; GCA_001570385_03148; GCA_001570385_03149; GCA_001570385_03152; GCA_001570385_04711; GCA_001570385_05027; GCA_001570385_05325; GCA_001570385_05642; GCA_001570385_05731; GCA_001570385_05765; GCA_001570385_05789; GCA_001570385_06837; GCA_001570385_07357; GCA_001570385_07441; GCA_001570385_07579; GCA_001570385_08214; GCA_001570385_08467
Mixed, incl. O-Antigen nucleotide sugar biosynthesis, and Galactose metabolism: GCA_001570385_00770; GCA_001570385_01112; GCA_001570385_01139; GCA_001570385_01209; GCA_001570385_01256; GCA_001570385_01269; GCA_001570385_02793; GCA_001570385_02877; GCA_001570385_02904; GCA_001570385_03126; GCA_001570385_03127; GCA_001570385_03128; GCA_001570385_03129; GCA_001570385_03130; GCA_001570385_03142; GCA_001570385_03144; GCA_001570385_03148; GCA_001570385_03149; GCA_001570385_03152; GCA_001570385_04711; GCA_001570385_05027; GCA_001570385_05325; GCA_001570385_05642; GCA_001570385_05765; GCA_001570385_05789; GCA_001570385_06837; GCA_001570385_07357; GCA_001570385_07441; GCA_001570385_07579; GCA_001570385_08467
O-Antigen nucleotide sugar biosynthesis, and Phosphoglucomutase/phosphomannomutase, alpha/beta/alpha domain I: GCA_001570385_00770; GCA_001570385_01139; GCA_001570385_01209; GCA_001570385_01256; GCA_001570385_01269; GCA_001570385_02793; GCA_001570385_02877; GCA_001570385_03126; GCA_001570385_03127; GCA_001570385_03128; GCA_001570385_03129; GCA_001570385_03130; GCA_001570385_03142; GCA_001570385_03144; GCA_001570385_03148; GCA_001570385_03149; GCA_001570385_03152; GCA_001570385_04711; GCA_001570385_05027; GCA_001570385_05325; GCA_001570385_05642; GCA_001570385_05765; GCA_001570385_05789; GCA_001570385_07357; GCA_001570385_08467
Mixed, incl. Polyketide sugar unit biosynthesis, and UDP-glucose/GDP-mannose dehydrogenase family, NAD binding domain: GCA_001570385_00770; GCA_001570385_01209; GCA_001570385_02877; GCA_001570385_03127; GCA_001570385_03128; GCA_001570385_03129; GCA_001570385_03130; GCA_001570385_03142; GCA_001570385_03144; GCA_001570385_03148; GCA_001570385_03149; GCA_001570385_03152; GCA_001570385_05642; GCA_001570385_05789
Mixed, incl. Acarbose and validamycin biosynthesis, and dTDP-rhamnose metabolic process: GCA_001570385_00770; GCA_001570385_01209; GCA_001570385_02877; GCA_001570385_03148; GCA_001570385_03149; GCA_001570385_05642; GCA_001570385_05789
MbtH-like protein, and Condensation domain: GCA_001570385_07447; GCA_001570385_07449; GCA_001570385_07450; GCA_001570385_07451; GCA_001570385_07452
Phosphoglucomutase/phosphomannomutase, alpha/beta/alpha domain I, and GDP-mannose metabolic process: GCA_001570385_01139; GCA_001570385_01256; GCA_001570385_01269; GCA_001570385_04711; GCA_001570385_05027; GCA_001570385_05765; GCA_001570385_08467
Galactose metabolic process, and Oxidoreductase family, NAD-binding Rossmann fold: GCA_001570385_01112; GCA_001570385_02904; GCA_001570385_06837; GCA_001570385_07441; GCA_001570385_07579
Glycosyl transferases group 1, and CDP-Glycerol:Poly(glycerophosphate) glycerophosphotransferase: GCA_001570385_01067; GCA_001570385_01071; GCA_001570385_01072; GCA_001570385_05731; GCA_001570385_08214
Glycosyl transferase 4-like domain, and Glycosyl transferases group 1: GCA_001570385_07339; GCA_001570385_07340; GCA_001570385_07341; GCA_001570385_07342; GCA_001570385_07343
Mixed, incl. Glycosyltransferase like family 2, and ABC-2 type transporter: GCA_001570385_00920; GCA_001570385_01060; GCA_001570385_01061; GCA_001570385_01062; GCA_001570385_01063; GCA_001570385_01064; GCA_001570385_01065; GCA_001570385_01066; GCA_001570385_07731; GCA_001570385_07732
